Organism: Brassica rapa
Source: PlantRegMap (part 2 of 2)

Genes with the motif in their promoter, continued:
LOC103852278, LOC103852305, LOC103852327, LOC103852343, LOC103852348, LOC103852377, LOC103852481, LOC103852495, LOC103852521, LOC103852532, LOC103852551, LOC103852552, LOC103852569, LOC103852577, LOC103852584, LOC103852608, LOC103852628, LOC103852638, LOC103852643, LOC103852670, LOC103852672, LOC103852676, LOC103852717, LOC103852725, LOC103852786,
LOC103852792, LOC103852806, LOC103852899, LOC103852900, LOC103852970, LOC103853005, LOC103853018, LOC103853027, LOC103853040, LOC103853059, LOC103853068, LOC103853070, LOC103853137, LOC103853226, LOC103853240, LOC103853276, LOC103853281, LOC103853282, LOC103853329, LOC103853336, LOC103853367, LOC103853382, LOC103853422, LOC103853425, LOC103853457,
LOC103853464, LOC103853469, LOC103853496, LOC103853504, LOC103853551, LOC103853559, LOC103853586, LOC103853592, LOC103853652, LOC103853681, LOC103853685, LOC103853700, LOC103853737, LOC103853782, LOC103853810, LOC103853829, LOC103853830, LOC103853831, LOC103853857, LOC103853859, LOC103853868, LOC103853871, LOC103853877, LOC103853946, LOC103853973,
LOC103854078, LOC103854098, LOC103854110, LOC103854133, LOC103854137, LOC103854149, LOC103854186, LOC103854213, LOC103854224, LOC103854252, LOC103854266, LOC103854273, LOC103854307, LOC103854308, LOC103854311, LOC103854349, LOC103854362, LOC103854426, LOC103854427, LOC103854435, LOC103854436, LOC103854442, LOC103854459, LOC103854463, LOC103854464,
LOC103854501, LOC103854514, LOC103854547, LOC103854575, LOC103854614, LOC103854624, LOC103854647, LOC103854654, LOC103854661, LOC103854672, LOC103854694, LOC103854751, LOC103854771, LOC103854779, LOC103854781, LOC103854795, LOC103854804, LOC103854821, LOC103854862, LOC103854863, LOC103854887, LOC103854896, LOC103854898, LOC103854912, LOC103854925,
LOC103854932, LOC103854937, LOC103854940, LOC103854982, LOC103855011, LOC103855039, LOC103855059, LOC103855090, LOC103855111, LOC103855115, LOC103855120, LOC103855122, LOC103855123, LOC103855124, LOC103855131, LOC103855135, LOC103855136, LOC103855172, LOC103855195, LOC103855197, LOC103855214, LOC103855215, LOC103855258, LOC103855296, LOC103855357,
LOC103855392, LOC103855398, LOC103855399, LOC103855404, LOC103855405, LOC103855407, LOC103855408, LOC103855435, LOC103855447, LOC103855455, LOC103855458, LOC103855478, LOC103855502, LOC103855542, LOC103855544, LOC103855570, LOC103855617, LOC103855618, LOC103855636, LOC103855637, LOC103855651, LOC103855654, LOC103855656, LOC103855666, LOC103855680,
LOC103855684, LOC103855689, LOC103855691, LOC103855693, LOC103855704, LOC103855715, LOC103855742, LOC103855762, LOC103855791, LOC103855793, LOC103855811, LOC103855817, LOC103855818, LOC103855827, LOC103855845, LOC103855851, LOC103855860, LOC103855867, LOC103855880, LOC103855882, LOC103855885, LOC103855909, LOC103855911, LOC103855929, LOC103855936,
LOC103855938, LOC103855939, LOC103855940, LOC103855962, LOC103855982, LOC103855984, LOC103855991, LOC103856003, LOC103856042, LOC103856048, LOC103856074, LOC103856107, LOC103856126, LOC103856148, LOC103856155, LOC103856174, LOC103856210, LOC103856229, LOC103856249, LOC103856268, LOC103856291, LOC103856305, LOC103856312, LOC103856340, LOC103856359,
LOC103856361, LOC103856377, LOC103856398, LOC103856461, LOC103856545, LOC103856556, LOC103856586, LOC103856609, LOC103856689, LOC103856694, LOC103856717, LOC103856733, LOC103856752, LOC103856753, LOC103856771, LOC103856780, LOC103856830, LOC103856834, LOC103856835, LOC103856869, LOC103856873, LOC103856886, LOC103856901, LOC103856902, LOC103856943,
LOC103856952, LOC103856956, LOC103856985, LOC103856991, LOC103857059, LOC103857063, LOC103857077, LOC103857084, LOC103857128, LOC103857146, LOC103857179, LOC103857182, LOC103857198, LOC103857221, LOC103857280, LOC103857283, LOC103857317, LOC103857342, LOC103857361, LOC103857365, LOC103857389, LOC103857402, LOC103857406, LOC103857467, LOC103857487,
LOC103857494, LOC103857555, LOC103857565, LOC103857597, LOC103857618, LOC103857685, LOC103857686, LOC103857698, LOC103857702, LOC103857739, LOC103857754, LOC103857775, LOC103857792, LOC103857802, LOC103857820, LOC103857823, LOC103857842, LOC103857890, LOC103857899, LOC103857919, LOC103857938, LOC103858002, LOC103858031, LOC103858048, LOC103858052,
LOC103858083, LOC103858108, LOC103858114, LOC103858115, LOC103858123, LOC103858127, LOC103858142, LOC103858246, LOC103858341, LOC103858432, LOC103858438, LOC103858446, LOC103858470, LOC103858500, LOC103858504, LOC103858530, LOC103858583, LOC103858625, LOC103858645, LOC103858673, LOC103858675, LOC103858689, LOC103858706, LOC103858735, LOC103858760,
LOC103858775, LOC103858792, LOC103858823, LOC103858832, LOC103858863, LOC103858885, LOC103858887, LOC103858889, LOC103858892, LOC103858915, LOC103858947, LOC103858978, LOC103858979, LOC103859024, LOC103859044, LOC103859047, LOC103859054, LOC103859062, LOC103859078, LOC103859101, LOC103859118, LOC103859128, LOC103859132, LOC103859142, LOC103859143,
LOC103859167, LOC103859205, LOC103859239, LOC103859270, LOC103859287, LOC103859288, LOC103859290, LOC103859325, LOC103859353, LOC103859360, LOC103859363, LOC103859371, LOC103859388, LOC103859391, LOC103859409, LOC103859410, LOC103859413, LOC103859417, LOC103859418, LOC103859443, LOC103859512, LOC103859539, LOC103859543, LOC103859547, LOC103859570,
LOC103859582, LOC103859606, LOC103859609, LOC103859616, LOC103859623, LOC103859649, LOC103859653, LOC103859666, LOC103859682, LOC103859683, LOC103859684, LOC103859688, LOC103859699, LOC103859748, LOC103859752, LOC103859800, LOC103859802, LOC103859808, LOC103859809, LOC103859825, LOC103859830, LOC103859835, LOC103859864, LOC103859908, LOC103859996,
LOC103860007, LOC103860037, LOC103860058, LOC103860065, LOC103860081, LOC103860084, LOC103860126, LOC103860142, LOC103860151, LOC103860154, LOC103860158, LOC103860178, LOC103860247, LOC103860262, LOC103860302, LOC103860312, LOC103860324, LOC103860328, LOC103860331, LOC103860359, LOC103860395, LOC103860409, LOC103860410, LOC103860431, LOC103860438,
LOC103860441, LOC103860475, LOC103860478, LOC103860480, LOC103860523, LOC103860528, LOC103860557, LOC103860558, LOC103860572, LOC103860617, LOC103860626, LOC103860642, LOC103860646, LOC103860716, LOC103860764, LOC103860771, LOC103860784, LOC103860822, LOC103860826, LOC103860832, LOC103860875, LOC103860952, LOC103860999, LOC103861008, LOC103861038,
LOC103861041, LOC103861051, LOC103861056, LOC103861084, LOC103861110, LOC103861112, LOC103861118, LOC103861121, LOC103861136, LOC103861214, LOC103861231, LOC103861247, LOC103861259, LOC103861261, LOC103861294, LOC103861310, LOC103861347, LOC103861350, LOC103861376, LOC103861382, LOC103861410, LOC103861412, LOC103861417, LOC103861432, LOC103861504,
LOC103861508, LOC103861510, LOC103861521, LOC103861568, LOC103861569, LOC103861600, LOC103861622, LOC103861630, LOC103861632, LOC103861683, LOC103861747, LOC103861755, LOC103861811, LOC103861829, LOC103861891, LOC103862001, LOC103862009, LOC103862010, LOC103862030, LOC103862049, LOC103862112, LOC103862122, LOC103862123, LOC103862126, LOC103862140,
LOC103862163, LOC103862182, LOC103862229, LOC103862248, LOC103862267, LOC103862273, LOC103862277, LOC103862295, LOC103862307, LOC103862316, LOC103862325, LOC103862326, LOC103862359, LOC103862372, LOC103862412, LOC103862416, LOC103862425, LOC103862440, LOC103862481, LOC103862504, LOC103862582, LOC103862586, LOC103862595, LOC103862613, LOC103862621,
LOC103862642, LOC103862644, LOC103862654, LOC103862709, LOC103862719, LOC103862730, LOC103862748, LOC103862749, LOC103862810, LOC103862879, LOC103862883, LOC103862963, LOC103862969, LOC103862978, LOC103863020, LOC103863026, LOC103863092, LOC103863096, LOC103863124, LOC103863163, LOC103863165, LOC103863191, LOC103863195, LOC103863206, LOC103863245,
LOC103863272, LOC103863277, LOC103863298, LOC103863300, LOC103863311, LOC103863315, LOC103863340, LOC103863354, LOC103863374, LOC103863384, LOC103863397, LOC103863405, LOC103863414, LOC103863416, LOC103863418, LOC103863423, LOC103863424, LOC103863425, LOC103863426, LOC103863427, LOC103863428, LOC103863465, LOC103863467, LOC103863469, LOC103863472,
LOC103863495, LOC103863507, LOC103863527, LOC103863570, LOC103863604, LOC103863623, LOC103863636, LOC103863654, LOC103863685, LOC103863757, LOC103863878, LOC103863920, LOC103863977, LOC103863993, LOC103863997, LOC103864001, LOC103864005, LOC103864006, LOC103864015, LOC103864036, LOC103864118, LOC103864129, LOC103864168, LOC103864169, LOC103864177,
LOC103864186, LOC103864187, LOC103864199, LOC103864235, LOC103864242, LOC103864244, LOC103864256, LOC103864263, LOC103864265, LOC103864270, LOC103864288, LOC103864295, LOC103864305, LOC103864308, LOC103864319, LOC103864327, LOC103864338, LOC103864351, LOC103864356, LOC103864421, LOC103864425, LOC103864462, LOC103864464, LOC103864563, LOC103864589,
LOC103864688, LOC103864699, LOC103864712, LOC103864713, LOC103864743, LOC103864750, LOC103864765, LOC103864788, LOC103864808, LOC103864851, LOC103864854, LOC103864859, LOC103864886, LOC103864914, LOC103864964, LOC103865019, LOC103865027, LOC103865050, LOC103865051, LOC103865059, LOC103865085, LOC103865109, LOC103865128, LOC103865139, LOC103865151,
LOC103865156, LOC103865160, LOC103865170, LOC103865197, LOC103865210, LOC103865212, LOC103865242, LOC103865282, LOC103865283, LOC103865340, LOC103865413, LOC103865438, LOC103865484, LOC103865496, LOC103865520, LOC103865527, LOC103865530, LOC103865558, LOC103865567, LOC103865588, LOC103865589, LOC103865598, LOC103865604, LOC103865643, LOC103865658,
LOC103865667, LOC103865677, LOC103865678, LOC103865681, LOC103865682, LOC103865722, LOC103865723, LOC103865724, LOC103865728, LOC103865774, LOC103865786, LOC103865796, LOC103865799, LOC103865810, LOC103865814, LOC103865828, LOC103865833, LOC103865840, LOC103865842, LOC103865917, LOC103865941, LOC103865942, LOC103865949, LOC103865981, LOC103865985,
LOC103865991, LOC103866010, LOC103866031, LOC103866102, LOC103866103, LOC103866106, LOC103866117, LOC103866118, LOC103866152, LOC103866175, LOC103866186, LOC103866190, LOC103866193, LOC103866200, LOC103866208, LOC103866217, LOC103866225, LOC103866280, LOC103866282, LOC103866296, LOC103866309, LOC103866350, LOC103866359, LOC103866360, LOC103866366,
LOC103866370, LOC103866388, LOC103866420, LOC103866446, LOC103866448, LOC103866451, LOC103866460, LOC103866477, LOC103866480, LOC103866496, LOC103866501, LOC103866504, LOC103866538, LOC103866559, LOC103866607, LOC103866623, LOC103866669, LOC103866672, LOC103866674, LOC103866694, LOC103866700, LOC103866724, LOC103866742, LOC103866772, LOC103866774,
LOC103866828, LOC103866831, LOC103866896, LOC103866897, LOC103866930, LOC103866931, LOC103866932, LOC103866935, LOC103866948, LOC103866950, LOC103866953, LOC103866962, LOC103866964, LOC103866967, LOC103866981, LOC103866988, LOC103866990, LOC103866993, LOC103866997, LOC103867038, LOC103867039, LOC103867058, LOC103867060, LOC103867094, LOC103867107,
LOC103867148, LOC103867174, LOC103867175, LOC103867182, LOC103867183, LOC103867187, LOC103867230, LOC103867244, LOC103867272, LOC103867278, LOC103867356, LOC103867360, LOC103867391, LOC103867427, LOC103867435, LOC103867468, LOC103867502, LOC103867521, LOC103867525, LOC103867559, LOC103867571, LOC103867581, LOC103867589, LOC103867594, LOC103867596,
LOC103867632, LOC103867657, LOC103867674, LOC103867708, LOC103867715, LOC103867763, LOC103867792, LOC103867830, LOC103867839, LOC103867861, LOC103867877, LOC103867900, LOC103867929, LOC103867948, LOC103867968, LOC103868049, LOC103868071, LOC103868110, LOC103868135, LOC103868152, LOC103868153, LOC103868195, LOC103868205, LOC103868237, LOC103868290,
LOC103868364, LOC103868378, LOC103868387, LOC103868409, LOC103868420, LOC103868442, LOC103868471, LOC103868521, LOC103868526, LOC103868527, LOC103868550, LOC103868560, LOC103868567, LOC103868595, LOC103868617, LOC103868618, LOC103868629, LOC103868649, LOC103868661, LOC103868680, LOC103868701, LOC103868719, LOC103868731, LOC103868735, LOC103868759,
LOC103868775, LOC103868780, LOC103868843, LOC103868847, LOC103868849, LOC103868868, LOC103868878, LOC103868925, LOC103868926, LOC103868950, LOC103868951, LOC103868963, LOC103868966, LOC103869018, LOC103869034, LOC103869042, LOC103869089, LOC103869103, LOC103869125, LOC103869148, LOC103869173, LOC103869200, LOC103869208, LOC103869215, LOC103869264,
LOC103869265, LOC103869268, LOC103869281, LOC103869305, LOC103869332, LOC103869339, LOC103869348, LOC103869375, LOC103869406, LOC103869407, LOC103869409, LOC103869412, LOC103869421, LOC103869422, LOC103869454, LOC103869485, LOC103869515, LOC103869566, LOC103869567, LOC103869578, LOC103869601, LOC103869612, LOC103869613, LOC103869664, LOC103869669,
LOC103869698, LOC103869699, LOC103869713, LOC103869719, LOC103869740, LOC103869752, LOC103869783, LOC103869796, LOC103869801, LOC103869815, LOC103869821, LOC103869852, LOC103869882, LOC103869884, LOC103869937, LOC103869991, LOC103869992, LOC103870005, LOC103870011, LOC103870015, LOC103870046, LOC103870063, LOC103870064, LOC103870067, LOC103870083,
LOC103870088, LOC103870130, LOC103870195, LOC103870196, LOC103870207, LOC103870251, LOC103870252, LOC103870253, LOC103870262, LOC103870264, LOC103870308, LOC103870318, LOC103870345, LOC103870346, LOC103870348, LOC103870376, LOC103870425, LOC103870457, LOC103870468, LOC103870491, LOC103870493, LOC103870511, LOC103870525, LOC103870528, LOC103870530,
LOC103870533, LOC103870544, LOC103870556, LOC103870581, LOC103870585, LOC103870586, LOC103870605, LOC103870619, LOC103870637, LOC103870638, LOC103870648, LOC103870658, LOC103870661, LOC103870662, LOC103870671, LOC103870682, LOC103870725, LOC103870734, LOC103870754, LOC103870778, LOC103870806, LOC103870808, LOC103870837, LOC103870842, LOC103870843,
LOC103870852, LOC103870856, LOC103870857, LOC103870877, LOC103870888, LOC103870893, LOC103870894, LOC103870895, LOC103870927, LOC103870929, LOC103870951, LOC103870955, LOC103870970, LOC103871001, LOC103871013, LOC103871046, LOC103871047, LOC103871060, LOC103871078, LOC103871082, LOC103871109, LOC103871110, LOC103871124, LOC103871139, LOC103871151,
LOC103871190, LOC103871200, LOC103871222, LOC103871228, LOC103871255, LOC103871274, LOC103871282, LOC103871341, LOC103871359, LOC103871371, LOC103871373, LOC103871398, LOC103871434, LOC103871452, LOC103871453, LOC103871481, LOC103871511, LOC103871512, LOC103871513, LOC103871519, LOC103871526, LOC103871552, LOC103871564, LOC103871569, LOC103871585,
LOC103871591, LOC103871616, LOC103871628, LOC103871642, LOC103871666, LOC103871730, LOC103871753, LOC103871797, LOC103871799, LOC103871838, LOC103871856, LOC103871858, LOC103871868, LOC103871884, LOC103871885, LOC103871886, LOC103871895, LOC103871898, LOC103871915, LOC103871921, LOC103871965, LOC103871998, LOC103872053, LOC103872080, LOC103872088,
LOC103872090, LOC103872134, LOC103872137, LOC103872176, LOC103872183, LOC103872226, LOC103872275, LOC103872287, LOC103872306, LOC103872332, LOC103872336, LOC103872364, LOC103872366, LOC103872387, LOC103872404, LOC103872434, LOC103872473, LOC103872522, LOC103872538, LOC103872539, LOC103872567, LOC103872569, LOC103872578, LOC103872580, LOC103872591,
LOC103872613, LOC103872690, LOC103872712, LOC103872715, LOC103872735, LOC103872745, LOC103872748, LOC103872757, LOC103872793, LOC103872808, LOC103872809, LOC103872927, LOC103872931, LOC103872938, LOC103872970, LOC103872985, LOC103873001, LOC103873002, LOC103873014, LOC103873024, LOC103873038, LOC103873039, LOC103873046, LOC103873049, LOC103873060,
LOC103873111, LOC103873112, LOC103873153, LOC103873158, LOC103873171, LOC103873194, LOC103873205, LOC103873224, LOC103873237, LOC103873273, LOC103873276, LOC103873278, LOC103873281, LOC103873282, LOC103873303, LOC103873350, LOC103873364, LOC103873393, LOC103873398, LOC103873407, LOC103873416, LOC103873452, LOC103873463, LOC103873476, LOC103873509,
LOC103873515, LOC103873540, LOC103873563, LOC103873568, LOC103873639, LOC103873653, LOC103873667, LOC103873675, LOC103873691, LOC103873700, LOC103873710, LOC103873718, LOC103873726, LOC103873735, LOC103873754, LOC103873761, LOC103873774, LOC103873833, LOC103873835, LOC103873859, LOC103873861, LOC103873863, LOC103873866, LOC103873870, LOC103873902,
LOC103873976, LOC103873979, LOC103873982, LOC103873990, LOC103874027, LOC103874041, LOC103874045, LOC103874048, LOC103874049, LOC103874059, LOC103874132, LOC103874134, LOC103874147, LOC103874158, LOC103874163, LOC103874198, LOC103874210, LOC103874221, LOC103874226, LOC103874233, LOC103874297, LOC103874301, LOC103874302, LOC103874303, LOC103874313,
LOC103874316, LOC103874319, LOC103874338, LOC103874356, LOC103874363, LOC103874369, LOC103874375, LOC103874380, LOC103874392, LOC103874406, LOC103874438, LOC103874445, LOC103874455, LOC103874487, LOC103874490, LOC103874510, LOC103874525, LOC103874539, LOC103874540, LOC103874559, LOC103874602, LOC103874606, LOC103874618, LOC103874637, LOC103874669,
LOC103874675, LOC103874680, LOC103874686, LOC103874692, LOC103874696, LOC103874699, LOC103874739, LOC103874743, LOC103874756, LOC103874799, LOC103874819, LOC103874821, LOC103874871, LOC103874878, LOC103874889, LOC103874902, LOC103874907, LOC103874909, LOC103874931, LOC103874938, LOC103875031, LOC103875075, LOC103875117, LOC103875129, LOC103875134,
LOC103875138, LOC103875164, LOC103875220, LOC103875226, LOC103875230, LOC103875259, LOC103875260, LOC103875282, LOC103875283, LOC103875287, LOC103875346, LOC103875353, LOC103875379, LOC103875380, LOC103875416, LOC103875430, LOC103875439, LOC103875451, LOC103875454, LOC103875460, TRNAA-AGC, TRNAA-CGC, TRNAA-UGC, TRNAC-GCA, TRNAE-CUC,
TRNAE-UUC, TRNAG-CCC, TRNAG-GCC, TRNAH-GUG, TRNAK-CUU, TRNAK-UUU, TRNAL-AAG, TRNAL-CAG, TRNAL-UAG, TRNAM-CAU, TRNAP-CGG, TRNAP-UGG, TRNAQ-CUG, TRNAQ-UUG, TRNAR-ACG, TRNAR-CCU, TRNAS-AGA, TRNAS-CGA, TRNAS-GCU, TRNAS-UGA, TRNASTOP-CUA, TRNAT-UGU, TRNAV-AAC, TRNAV-UAC, TRNAW-CCA,
TRNAY-GUA

Regulon: LOC103833096 targets
